Purine metabolism in Pseudomonas silesiensis
Subsystem of 1853130.6 (emmamglass/ProbioticsAndWomensHealth), a genome-scale metabolic model of Pseudomonas silesiensis. It holds 92 reactions and 166 genes.
The model file names no subsystems; reactions are grouped by the subsystem or pathway that their identifiers have in BiGG, VMH, KEGG or MetaCyc, so a group may be only a fragment of its pathway.
The model names genes by KEGG entries, such as psil:PMA3_11915. These are probably homologs, not this organism's own genes.

1. Sulfate Adenylyltransferase, EC 2.7.7.4
   APS + PPi → Sulfate + ATP  (cytosol)
   Genes: psil:PMA3_11915 or nja:NSJP_1464 or maqu:Maq22A_c18930 or cse:Cseg_1543 or ctt:CtCNB1_2028 or psil:PMA3_24995 or pmob:HG718_01310 or actp:B6G06_02445 or bic:LMTR13_03575 or cdq:BOQ54_18705 or acry:AC20117_02190 or psil:PMA3_24990 or mee:DA075_27050

2. Adenylate Cyclase, Nucleus, EC 4.6.1.1
   ATP → cAMP + PPi + H+  (cytosol)
   Genes: meso:BSQ44_06400 or cap:CLDAP_05270 or lep:Lepto7376_4199 or labp:FJ695_03755 or niy:FQ775_12095 or rga:RGR602_CH00817 or rhz:RHPLAN_22740 or mtun:MTUNDRAET4_3141 or fri:FraEuI1c_6737 or pser:ABRG53_0221 or mic:Mic7113_1153 or fre:Franean1_6440 or abac:LuPra_00042 or asip:AQUSIP_08880 or bte:BTH_I0615 or oxy:HCG48_15465 or rpon:G3256_12385 or pser:ABRG53_f005 or dfl:DFE_0830 or arp:NIES39_E02730 or moc:BB934_28650 or bok:DM82_134 or len:LEP3755_10520 or lfs:HFV01_24045 or bof:FQV39_14725 or lmd:METH_19385 or dalk:DSCA_38240 or marb:CJ263_19585 or oac:Oscil6304_5106 or puv:PUV_17270 or theu:HPC62_03255 or mpc:Mar181_2596 or bof:FQV39_14950 or rhl:LPU83_pLPU83d0820 or laj:A0128_16935 or ter:Tery_3412 or dori:FH5T_13955 or psil:PMA3_29240 or aba:Acid345_2395 or dfe:Dfer_0962 or met:M446_2803 or rhl:LPU83_pLPU83d0818 or lbo:LBWT_16550 or mic:Mic7113_2818 or rpon:G3256_03585 or sulr:B649_05835

3. Adenosine 3',5'-Phosphate 5'-Nucleotidohydrolase, Nucleus, EC 3.1.4.17, 3.1.4.53
   H2O + cAMP → AMP + H+  (cytosol)
   Genes: psil:PMA3_01935 or ccoh:SAMEA4530647_0482 or rfs:C1I64_15250

4. Guanylate Cyclase, Nucleus, EC 4.6.1.1, 4.6.1.2
   GTP → cGMP + PPi + H+  (cytosol)
   Genes: meso:BSQ44_06400 or cap:CLDAP_05270 or lep:Lepto7376_4199 or labp:FJ695_03755 or niy:FQ775_12095 or rga:RGR602_CH00817 or rhz:RHPLAN_22740 or mtun:MTUNDRAET4_3141 or fri:FraEuI1c_6737 or pser:ABRG53_0221 or mic:Mic7113_1153 or fre:Franean1_6440 or abac:LuPra_00042 or asip:AQUSIP_08880 or bte:BTH_I0615 or oxy:HCG48_15465 or rpon:G3256_12385 or pser:ABRG53_f005 or dfl:DFE_0830 or arp:NIES39_E02730 or moc:BB934_28650 or bok:DM82_134 or len:LEP3755_10520 or lfs:HFV01_24045 or bof:FQV39_14725 or lmd:METH_19385 or dalk:DSCA_38240 or marb:CJ263_19585 or oac:Oscil6304_5106 or puv:PUV_17270 or theu:HPC62_03255 or mpc:Mar181_2596 or bof:FQV39_14950 or rhl:LPU83_pLPU83d0820 or laj:A0128_16935 or ter:Tery_3412 or dori:FH5T_13955 or psil:PMA3_29240 or aba:Acid345_2395 or dfe:Dfer_0962 or met:M446_2803 or rhl:LPU83_pLPU83d0818 or lbo:LBWT_16550 or mic:Mic7113_2818 or rpon:G3256_03585 or sulr:B649_05835

5. Adp-Ribose Pyrophosphatase, EC 3.6.1.-, 3.6.1.13, 3.6.1.21
   ADPribose + H2O → AMP + ribose-5-phosphate + 2 H+  (cytosol)
   Genes: psil:PMA3_00895 or psil:PMA3_01925 or ccb:Clocel_3479

6. Amp Phosphoribohydrolase, EC 3.2.2.4
   H2O + AMP ⇌ alpha-D-Ribose 5-phosphate + Adenine  (cytosol)
   Genes: psil:PMA3_02755 or psil:PMA3_10910 or xpo:XPG1_2741

7. Purine Nucleoside Phosphorylase, EC 2.4.2.1
   Phosphate + Adenosine ⇌ Adenine + Ribose 1-phosphate  (cytosol)
   Genes: psil:PMA3_07200 or apv:Apar_0977 or ols:Olsu_1422

8. ADENPRIBOSYLTRAN-RXN, EC 2.4.2.7, 2.4.2.8
   PRPP + Adenine → PPi + AMP + H+  (cytosol)
   Genes: syf:Synpcc7942_2454 or paeu:BN889_05176 or psil:PMA3_07475 or psil:PMA3_03845

9. Adenine aminohydrolase, EC 3.5.4.2
   H2O + H+ + Adenine ⇌ NH3 + HYXN  (cytosol)
   Genes: pars:DRW48_00475 or abaw:D5400_09245 or acin:CBP34_04590 or bcn:Bcen_0541 or psil:PMA3_26475

10. Inosine:Phosphate Alpha-D-Ribosyltransferase, EC 2.4.2.1, 2.4.2.15
   HYXN + Ribose 1-phosphate → Inosine + Phosphate  (cytosol)
   Genes: psil:PMA3_07200 or apv:Apar_0977 or ols:Olsu_1422

11. 5'-AMP nucleotidase, EC 3.1.3.5, 3.1.3.99
   H2O + IMP ⇌ Phosphate + Inosine  (cytosol)
   Genes: acel:acsn021_34180 or psil:PMA3_00890 or psil:PMA3_07650 or vig:BKP57_13970 or psil:PMA3_04960

12. Inosinase, EC 3.2.2.1, 3.2.2.2
   H2O + Inosine ⇌ HYXN + beta-D-Ribofuranose  (cytosol)
   Genes: psil:PMA3_09315

13. Hypoxanthine Phosphoribosyltransferase, EC 2.4.2.8
   PRPP + HYXN → PPi + H+ + IMP  (cytosol)
   Genes: paeu:BN889_05176 or psil:PMA3_03845

14. IMP dehydrogenase, EC 1.1.1.205
   H2O + NAD + IMP ⇌ NADH + H+ + XMP  (cytosol)
   Genes: psil:PMA3_24125 or tba:TERMP_02045 or tch:CHITON_0502

15. Gmp Synthetase, EC 6.3.4.1, 6.3.5.2
   ATP + NH3 + XMP → PPi + AMP + 3 H+ + GMP  (cytosol)
   Genes: psil:PMA3_24120 or ftu:FTT_0909

16. Guanylate Kinase, EC 2.7.4.8
   ATP + H+ + GMP ⇌ ADP + GDP  (cytosol)
   Genes: psil:PMA3_29530

17. 5'-AMP nucleotidase, EC 3.1.3.5
   H2O + GMP ⇌ Phosphate + Guanosine  (cytosol)
   Genes: acel:acsn021_34180 or psil:PMA3_00890 or psil:PMA3_07650 or vig:BKP57_13970 or psil:PMA3_04960

18. Guanosine ribohydrolase, EC 3.2.2.1
   H2O + Guanosine ⇌ Guanine + beta-D-Ribofuranose  (cytosol)
   Genes: psil:PMA3_09315

19. Diphosphate 5-Phospho-Alpha-D-Ribosyltransferase, EC 2.4.2.22, 2.4.2.7, 2.4.2.8
   Guanine + PRPP → GMP + PPi + H+  (cytosol)
   Genes: psil:PMA3_29365 or syf:Synpcc7942_2454 or paeu:BN889_05176 or psil:PMA3_07475 or psil:PMA3_03845

20. Purine Nucleoside Phosphorylase, EC 2.4.2.1, 2.4.2.15
   Guanine + Ribose 1-phosphate → Guanosine + Phosphate  (cytosol)
   Genes: psil:PMA3_07200 or apv:Apar_0977 or ols:Olsu_1422

21. Deoxyguanosine:orthophosphate ribosyltransferase, EC 2.4.2.1, 2.4.2.4
   Guanine + deoxyribose-1-phosphate → Phosphate + Deoxyguanosine  (cytosol)
   Genes: apv:Apar_0977 or ols:Olsu_1422

22. dGTP triphosphohydrolase, EC 3.1.5.1
   H2O + dGTP ⇌ Deoxyguanosine + H+ + Triphosphate  (cytosol)
   Genes: psil:PMA3_07115

23. Guanine Deaminase, EC 3.5.4.3
   H2O + H+ + Guanine → NH3 + XAN  (cytosol)
   Genes: psil:PMA3_20340

24. Xmp:Pyrophosphate Phosphoribosyltransferase, EC 2.4.2.22, 2.4.2.8
   PRPP + XAN → XMP + PPi + H+  (cytosol)
   Genes: psil:PMA3_29365 or paeu:BN889_05176 or psil:PMA3_03845

25. GMP synthase, EC 6.3.5.2
   H2O + ATP + L-Glutamine + XMP → PPi + AMP + L-Glutamate + 3 H+ + GMP  (cytosol)
   Genes: psil:PMA3_24120 or ftu:FTT_0909

26. Xanthosine 5'-Phosphate Phosphohydrolase, EC 3.1.3.5
   H2O + XMP → Phosphate + Xanthosine  (cytosol)
   Genes: acel:acsn021_34180 or psil:PMA3_00890 or psil:PMA3_07650 or vig:BKP57_13970 or psil:PMA3_04960

27. RXN0-363, EC 3.2.2.1, 3.2.2.8
   H2O + Xanthosine ⇌ D-Ribose + XAN  (cytosol)
   Genes: psil:PMA3_09315

28. Xanthosine:Orthophosphate Ribosyltransferase, EC 2.4.2.-, 2.4.2.1
   XAN + Ribose 1-phosphate → Xanthosine + Phosphate  (cytosol)
   Genes: psil:PMA3_07200 or apv:Apar_0977 or ols:Olsu_1422

29. Xanthine Dehydrogenase, EC 1.1.1.204, 1.17.1.4
   H2O + NAD + XAN ⇌ NADH + H+ + Urate  (cytosol)
   Genes: psil:PMA3_20325 or sxi:SXIM_02180 or psil:PMA3_20330 or fgi:OP10G_0674 or bsu:BSU32510

30. Urate,Nadh:Oxygen Oxidoreductase (5-Hydroxyisourate Forming), EC 1.14.13.113
   Urate + NADH + O2 + H+ → 5-Hydroxyisourate + H2O + NAD  (cytosol)
   Genes: kgy:EHF36_08190

31. Hydroxyisourate Hydrolase, EC 3.5.2.17
   H2O + 5-Hydroxyisourate ⇌ H+ + 5-Hydroxy-2-oxo-4-ureido-2,5-dihydro-1H-imidazole-5-carboxylate  (cytosol)
   Genes: psil:PMA3_07820

32. Allantoin Synthetase, EC 4.1.1.-
   5-Hydroxy-2-oxo-4-ureido-2,5-dihydro-1H-imidazole-5-carboxylate + H+ → CO2 + Allantoin  (cytosol)
   Genes: psil:PMA3_07810

33. (S)(+)-Allantoin racemase, EC 5.1.99.3
   Allantoin ⇌ (R)-Allantoin  (cytosol)
   Genes: psil:PMA3_20530 or psil:PMA3_18155

34. Hypoxanthine:Nad+ Oxidoreductase, EC 1.17.1.4
   H2O + NAD + HYXN ⇌ NADH + H+ + XAN  (cytosol)
   Genes: psil:PMA3_20325 or sxi:SXIM_02180 or psil:PMA3_20330 or fgi:OP10G_0674 or bsu:BSU32510

35. N-Ribosyladenine Ribohydrolase, EC 3.2.2.1, 3.2.2.7
   H2O + Adenosine ⇌ Adenine + beta-D-Ribofuranose  (cytosol)
   Genes: psil:PMA3_09315

36. Deoxyadenosine:orthophosphate ribosyltransferase, EC 2.4.2.1
   Adenine + deoxyribose-1-phosphate → Phosphate + Deoxyadenosine  (cytosol)
   Genes: apv:Apar_0977 or ols:Olsu_1422

37. ADENYLOSUCCINATE-SYNTHASE-RXN, EC 6.3.4.4
   GTP + L-Aspartate + IMP → Phosphate + GDP + 2 H+ + Adenylosuccinate  (cytosol)
   Genes: psil:PMA3_02085

38. 6-N-(1,2-dicarboxyethyl)AMP AMP-lyase, EC 4.3.2.2
   Adenylosuccinate ⇌ AMP + Fumarate  (cytosol)
   Genes: psil:PMA3_19625

39. 6-N-(1,2-Dicarboxyethyl)Amp Amp-Lyase, EC 4.3.2.2
   SAICAR ⇌ Fumarate + AICAR  (cytosol)
   Genes: psil:PMA3_19625

40. 10-Formyltetrahydrofolate:5'-phosphoribosyl-5-amino-4-, EC 2.1.2.3
   10-Formyltetrahydrofolate + AICAR ⇌ FAICAR + Tetrahydrofolate  (cytosol)
   Genes: psil:PMA3_02535

41. Phosphoribosylglycinamide Formyltransferase, EC 2.1.2.2
   10-Formyltetrahydrofolate + GAR ⇌ H+ + Tetrahydrofolate + N-Formyl-GAR  (cytosol)
   Genes: psil:PMA3_21155 or psil:PMA3_04430

42. Phosphoribosylformylglycinamidine Synthase, EC 6.3.5.3
   H2O + ATP + L-Glutamine + N-Formyl-GAR → ADP + Phosphate + L-Glutamate + H+ + 5'-Phosphoribosylformylglycinamidine  (cytosol)
   Genes: psil:PMA3_04395 or hco:LOKO_01542

43. Phosphoribosylformylglycinamidine Cyclo-Ligase, EC 6.3.3.1
   5'-Phosphoribosylformylglycinamidine + ATP ⇌ AIR + ADP + Phosphate + H+  (cytosol)
   Genes: psil:PMA3_21150

44. 5-Amino-1-(5-Phospho-D-Ribosyl)Imidazole:Carbon-Dioxide Ligase (Adp-Forming), EC 6.3.4.18
   ATP + H2CO3 + AIR → 5-phosphoribosyl-5-carboxyaminoimidazole + ADP + Phosphate + 2 H+  (cytosol)
   Genes: psil:PMA3_29715

45. IMP 1,2-hydrolase (decyclizing), EC 2.1.2.3, 3.5.4.10
   FAICAR → H2O + IMP  (cytosol)
   Genes: psil:PMA3_02535

46. Deoxyinosine:orthophosphate ribosyltransferase, EC 2.4.2.1, 2.4.2.4
   HYXN + deoxyribose-1-phosphate → Deoxyinosine + Phosphate  (cytosol)
   Genes: apv:Apar_0977 or ols:Olsu_1422

47. APS:ATP adenylyltransferase, EC 2.7.7.53
   ATP + APS → Sulfate + H+ + AppppA  (cytosol)
   Genes: svl:Strvi_1741 or pho:PH1001

48. Bis(5'-Nucleosyl)-Tetraphosphatase (Symmetrical), EC 3.6.1.41
   AppppA + H2O ⇌ 2 ADP  (cytosol)
   Genes: psil:PMA3_27560 or jab:VN23_15400 or oih:OB1223

49. P1,P4-Bis(5'-Adenosyl)-Tetraphosphate Adenylohydrolase, EC 3.6.1.17, 3.6.1.61
   H2O + AppppA ⇌ ATP + AMP + H+  (cytosol)
   Genes: mhd:Marky_0630

50. ADP:ATP adenylyltransferase, EC 2.7.7.53
   ATP + ADP → Phosphate + H+ + AppppA  (cytosol)
   Genes: svl:Strvi_1741 or pho:PH1001

51. GTP:pyruvate 2-O-phosphotransferase, EC 2.7.1.40
   Phosphoenolpyruvate + GDP + H+ ⇌ Pyruvate + GTP  (cytosol)
   Genes: psil:PMA3_23430 or pman:OU5_5207 or pfk:PFAS1_19465

52. dATP:pyruvate O2-phosphotransferase, EC 2.7.1.40
   dGDP + Phosphoenolpyruvate + H+ ⇌ dGTP + Pyruvate  (cytosol)
   Genes: psil:PMA3_23430 or pman:OU5_5207 or pfk:PFAS1_19465

53. dATP:pyruvate 2-O-phosphotransferase, EC 2.7.1.40
   dADP + Phosphoenolpyruvate + H+ ⇌ dATP + Pyruvate  (cytosol)
   Genes: psil:PMA3_23430 or pman:OU5_5207 or pfk:PFAS1_19465

54. Dadp Phosphotransferase, EC 2.7.4.6
   ATP + dADP ⇌ ADP + dATP  (cytosol)
   Genes: psil:PMA3_24215

55. Dgdp Phosphotransferase, EC 2.7.4.6
   ATP + dGDP ⇌ ADP + dGTP  (cytosol)
   Genes: psil:PMA3_24215

56. 2'-Deoxyguanosine 5'-triphosphate diphosphohydrolase, EC 3.6.1.-, 3.6.1.19
   H2O + dGTP → PPi + 2 H+ + dGMP  (cytosol)
   Genes: cst:CLOST_0588 or psil:PMA3_28480

57. Dgmp Phosphotransferase, EC 2.7.4.12, 2.7.4.8
   dGMP + ATP + H+ ⇌ ADP + dGDP  (cytosol)
   Genes: psil:PMA3_29530

58. 2'-Deoxyguanosine 5'-diphosphate:oxidized-thioredoxin, EC 1.17.4.1
   GDP + trdrd ⇌ H2O + dGDP + trdox  (cytosol)
   Genes: sfc:Spiaf_0746 or psil:PMA3_05570 or psil:PMA3_05815

59. 2'-Deoxyadenosine 5'-diphosphate:oxidized-thioredoxin, EC 1.17.4.1
   ADP + trdrd ⇌ H2O + dADP + trdox  (cytosol)
   Genes: sfc:Spiaf_0746 or psil:PMA3_05570 or psil:PMA3_05815

60. Atp:Damp Phosphotransferase, EC 2.7.4.11, 2.7.4.3
   dAMP + ATP + H+ ⇌ ADP + dADP  (cytosol)
   Genes: psil:PMA3_04660

61. 2'-Deoxyguanosine 5'-monophosphate phosphohydrolase, EC 3.1.3.5
   H2O + dGMP → Deoxyguanosine + Phosphate  (cytosol)
   Genes: acel:acsn021_34180 or psil:PMA3_00890 or psil:PMA3_07650 or vig:BKP57_13970 or psil:PMA3_04960

62. Adenylylsulfate Kinase, EC 2.7.1.25
   ATP + APS ⇌ 3-phosphoadenylylsulfate + ADP + H+  (cytosol)
   Genes: nja:NSJP_1464 or cse:Cseg_1543 or ctt:CtCNB1_2028 or pmob:HG718_01310 or bic:LMTR13_03575 or cdq:BOQ54_18705 or psil:PMA3_24990

63. 3.6.4.9-RXN, EC 3.6.1.15, 3.6.1.3, 3.6.1.5
   H2O + ATP → ADP + Phosphate + H+  (cytosol)
   Genes: psil:PMA3_05955 or ctae:BGI42_13215 or cmq:B840_02390 or mros:EHO51_02000 or gps:C427_1952 or haa:A5892_04540 or psil:PMA3_07500 or tim:GMBLW1_08140 or csta:CSTAT_13375 or bse:Bsel_1840 or psil:PMA3_26510 or dsy:DSY0154

64. GTP diphosphohydrolase (diphosphate-forming), EC 3.6.1.19, 3.6.1.8
   H2O + GTP → PPi + 2 H+ + GMP  (cytosol)
   Genes: psil:PMA3_05955 or cst:CLOST_0588 or psil:PMA3_28480

65. ATP Pyrophosphatase, EC 3.6.1.8
   H2O + ATP → PPi + AMP + 2 H+  (cytosol)
   Genes: psil:PMA3_05955

66. Gtp Diphosphokinase, EC 2.7.6.5
   ATP + GTP ⇌ AMP + 2 H+ + Guanosine 5'-triphosphate,3'-diphosphate  (cytosol)
   Genes: psil:PMA3_05950 or psil:PMA3_29540

67. Guanosine-5'-Triphosphate,3'-Diphosphate Pyrophosphatase, EC 3.6.1.11, 3.6.1.40
   Guanosine 5'-triphosphate,3'-diphosphate + H2O → Guanosine 3',5'-bis(diphosphate) + Phosphate + H+  (cytosol)
   Genes: psil:PMA3_29115 or tid:Thein_0147 or tav:G4V39_10830 or cthi:THC_1650 or psor:RSJ16_01350

68. Guanosine-3',5'-bis(diphosphate) 3'-pyrophosphohydrolase, EC 3.1.7.2
   H2O + Guanosine 3',5'-bis(diphosphate) → PPi + GDP  (cytosol)
   Genes: psil:PMA3_29540 or dug:HH213_02990

69. Allantoinase, EC 3.5.2.5
   (S)-(+)-allantoin + H2O → Allantoate + H+  (cytosol)
   Genes: cbw:RR42_m1087 or bgf:BC1003_1929 or psil:PMA3_18635 or euz:DVS28_a3622 or sniv:SFSGTM_16560 or nov:TQ38_023445

70. Allantoate Amidinohydrolase, EC 3.5.3.4
   H2O + Allantoate ⇌ Urea + Ureidoglycolate  (cytosol)
   Genes: psil:PMA3_07805

71. Ureidoglycolase, EC 4.3.2.3
   Ureidoglycolate ⇌ Glyoxalate + Urea  (cytosol)
   Genes: psil:PMA3_07800

72. 1-(5'-Phosphoribosyl)-5-Amino-4-Imidazolecarboxamide:Pyrophosphate Phosphoribosyltransferase, EC 2.4.2.7
   5-Amino-4-imidazolecarboxyamide + PRPP → AICAR + PPi + H+  (cytosol)
   Genes: syf:Synpcc7942_2454 or psil:PMA3_07475

73. Adenylokinase, EC 2.7.4.3
   ATP + AMP + H+ ⇌ 2 ADP  (cytosol)
   Genes: psil:PMA3_04660

74. 5'-Nucleotidase, EC 3.1.3.5
   H2O + AMP → Phosphate + Adenosine  (cytosol)
   Genes: acel:acsn021_34180 or psil:PMA3_00890 or psil:PMA3_07650 or vig:BKP57_13970 or psil:PMA3_04960

75. 2'-Deoxyadenosine 5'-monophosphate phosphohydrolase, EC 3.1.3.5
   H2O + dAMP → Deoxyadenosine + Phosphate  (cytosol)
   Genes: acel:acsn021_34180 or psil:PMA3_00890 or psil:PMA3_07650 or vig:BKP57_13970 or psil:PMA3_04960

76. ATP:IDP phosphotransferase, EC 2.7.4.6
   IDP + ATP ⇌ ADP + ITP  (cytosol)
   Genes: psil:PMA3_24215

77. Inosine 5'-triphosphate pyrophosphohydrolase, EC 3.6.1.-, 3.6.1.19, 3.6.1.8
   ITP + H2O → IMP + PPi + 2 H+  (cytosol)
   Genes: psil:PMA3_05955 or cst:CLOST_0588 or psil:PMA3_28480

78. ATP:ADP phosphatransferase
   →
   Genes: psil:PMA3_24215 Closed in the default model.

79. Gdp Phosphotransferase, EC 2.7.4.6
   ATP + GDP ⇌ ADP + GTP  (cytosol)
   Genes: psil:PMA3_24215

80. Atp:Didp Phosphotransferase, EC 2.7.4.6
   dIDP + ATP ⇌ dITP + ADP  (cytosol)
   Genes: psil:PMA3_24215

81. 2'-Deoxyinosine-5'-triphosphate pyrophosphohydrolase, EC 3.6.1.-, 3.6.1.19
   H2O + dITP → dIMP + PPi + 2 H+  (cytosol)
   Genes: cst:CLOST_0588 or psil:PMA3_28480

82. Glutamine Ribosylpyrophosphate 5-Phosphate Amidotransferase, EC 2.4.2.14
   H2O + L-Glutamine + PRPP → 5-Phosphoribosylamine + PPi + L-Glutamate + H+  (cytosol)
   Genes: psor:RSJ16_16580 or psil:PMA3_09070

83. Phosphoribosylglycinamide Synthetase, EC 6.3.4.13
   ATP + Glycine + 5-Phosphoribosylamine → ADP + Phosphate + H+ + GAR  (cytosol)
   Genes: psil:PMA3_02530

84. Ureidoglycine Aminohydrolase, EC 3.5.3.-, 3.5.3.26
   Ureidoglycine + H2O → Ureidoglycolate + NH3  (cytosol)
   Genes: hyj:FHG12_10335 or rhk:Kim5_PB00314

85. ATP:carbamate phosphotransferase, EC 2.7.2.2
   ADP + 2 H+ + Carbamoylphosphate → ATP + CO2 + NH3  (cytosol)
   Genes: psil:PMA3_14075

86. Phosphoribosylaminoimidazole-Succinocarboxamide Synthetase, EC 6.3.2.6
   5'-Phosphoribosyl-4-carboxy-5-aminoimidazole + ATP + L-Aspartate → ADP + Phosphate + 2 H+ + SAICAR  (cytosol)
   Genes: psil:PMA3_22465

87. XTP pyrophosphohydrolase, EC 3.6.1.-, 3.6.1.19, 3.6.1.66
   XTP + H2O → PPi + 2 H+ + XMP  (cytosol)
   Genes: cst:CLOST_0588 or psil:PMA3_28480

88. 2',3'-Cyclic GMP 3'-nucleotidohydrolase, EC 3.1.4.16
   2',3'-Cyclic GMP + H2O ⇌ Gp + H+  (cytosol)
   Genes: vig:BKP57_13970

89. 3'-nucleotidase (GMP), EC 3.1.3.6
   H2O + Gp → Phosphate + Guanosine  (cytosol)
   Genes: vig:BKP57_13970

90. 2',3'-Cyclic AMP 3'-nucleotidohydrolase, EC 3.1.4.16
   2',3'-Cyclic AMP + H2O ⇌ 3'-AMP + H+  (cytosol)
   Genes: vig:BKP57_13970

91. 3'-Adenosine monophosphate phosphohydrolase, EC 3.1.3.6
   H2O + 3'-AMP → Phosphate + Adenosine  (cytosol)
   Genes: vig:BKP57_13970

92. 5-carboxyamino-1-(5-phospho-D-ribosyl)imidazole carboxymutase, EC 5.4.99.18
   5'-Phosphoribosyl-4-carboxy-5-aminoimidazole → 5-phosphoribosyl-5-carboxyaminoimidazole + H+  (cytosol)
   Genes: psil:PMA3_29720